A KEGG organism pathway
Organism: Ahaetulla prasina (Asian vine snake) (Eukaryotes > Animals > Reptiles > Squamata)
Genes are placed on KEGG's reference pathway by orthology. The organism may not use every step.

[Reactions]
Globotriaosylceramide => Lactosylceramide. H2O + Globotriaosylceramide <=> D-Galactose + Lactosylceramide (R05961, EC 3.2.1.22). Catalysed by alpha-galactosidase: GLA (131205154).
Globoside => Globotriaosylceramide. H2O + Globoside <=> N-Acetyl-D-galactosamine + Globotriaosylceramide (R05963, EC 3.2.1.52). Catalysed by hexosaminidase: HEXA (131184637), HEXB (131191246).
Globoside => Galactosylgloboside. UDP-D-galactose + Globoside <=> UDP + Galactosylgloboside (R05964, EC 2.4.1.-). Catalysed by beta-1,3-galactosyltransferase 5: 131199763, B3GALT5 (131199764).
(Gal)4 (GalNAc)1 (Glc)1 (GlcNAc)1 (Cer)1 => (Gal)4 (GalNAc)1 (Glc)1 (GlcNAc)1 (LFuc)1 (Cer)1. GDP-L-fucose + G00103 <=> GDP + G00104 (R05904, EC 2.4.1.152). Catalysed by 4-galactosyl-N-acetylglucosaminide 3-alpha-L-fucosyltransferase: 131194201, FUT9 (131194305).
Galactosylgloboside => Monosialylgalactosylgloboside. CMP-N-acetylneuraminate + Galactosylgloboside <=> CMP + Monosialylgalactosylgloboside (R05967, EC 2.4.3.2). Catalysed by beta-galactoside alpha-2,3-sialyltransferase (sialyltransferase 4A): ST3GAL1 (131194092); beta-galactoside alpha-2,3-sialyltransferase (sialyltransferase 4B): ST3GAL2 (131184155).
Monosialylgalactosylgloboside => V3(NeuAc)2-Gb5Cer. Monosialylgalactosylgloboside + CMP-N-acetylneuraminate <=> V3(NeuAc)2-Gb5Cer + CMP (R13175, EC 2.4.3.8). Catalysed by alpha-N-acetylneuraminate alpha-2,8-sialyltransferase (sialyltransferase 8A): ST8SIA1 (131202524).
Galactosylgloboside => Globo-H. GDP-L-fucose + Galactosylgloboside <=> GDP + Globo-H (R05968, EC 2.4.1.69). Catalysed by galactoside 2-L-fucosyltransferase 1/2: FUT2 (131198518).
Forssman antigen => Globoside. H2O + Forssman antigen <=> N-Acetyl-D-galactosamine + Globoside (R05966, EC 3.2.1.49). Catalysed by alpha-N-acetylgalactosaminidase: 131185380, NAGA (131202690).

The pathway described above: Glycosphingolipid biosynthesis - globo and isoglobo series - Ahaetulla prasina (Asian vine snake)
KEGG pathway apri00603
Class: Metabolism > Glycan biosynthesis and metabolism
